Pathway: Novobiocin biosynthesis - Streptomyces phytohabitans
KEGG pathway spih00401
Organism: Streptomyces phytohabitans (Prokaryotes > Bacteria > Actinomycetota > Streptomyces)
Genes are placed on KEGG's reference pathway by orthology. The organism may not use every step.
Only part of this genome's gene assignments is listed here.
Class: Metabolism > Biosynthesis of other secondary metabolites

Reactions:
  L-Tyrosine <=> 3-(4-Hydroxyphenyl)pyruvate. L-Tyrosine + 2-Oxoglutarate <=> 3-(4-Hydroxyphenyl)pyruvate + L-Glutamate (R00734, EC 2.6.1.1, 2.6.1.9). Catalysed by aspartate aminotransferase: ABXR15_10010; histidinol-phosphate aminotransferase: hisC (ABXR15_12980), cobC (ABXR15_22950).
